A KEGG organism pathway
Organism: Ottowia testudinis (Prokaryotes > Bacteria > Betaproteobacteria > Ottowia)
Projected from a reference pathway through KEGG orthologs, so not all of it need apply to this organism.

Reaction sequence 1 (genes listed for only part of it)
1. L-Tryptophan => L-Formylkynurenine. L-Tryptophan + Oxygen <=> L-Formylkynurenine (R00678, EC 1.13.11.11). Catalysed by tryptophan 2,3-dioxygenase: kynA (J1M35_09300).
2. L-Formylkynurenine => L-Kynurenine. L-Formylkynurenine + H2O <=> Formate + L-Kynurenine (R01959, EC 3.5.1.9). Catalysed by arylformamidase: kynB (J1M35_09310).
3. L-Kynurenine => 3-Hydroxy-L-kynurenine. Reaction R01960. No gene is listed for this step.
4. 3-Hydroxy-L-kynurenine => 3-Hydroxyanthranilate. 3-Hydroxy-L-kynurenine + H2O <=> 3-Hydroxyanthranilate + L-Alanine (R02668, EC 3.7.1.3). Catalysed by kynureninase: kynU (J1M35_09305).
5. 3-Hydroxyanthranilate => 2-Amino-3-carboxymuconate semialdehyde. Reaction R02665. No gene is listed for this step.
6. 2-Amino-3-carboxymuconate semialdehyde => 2-Aminomuconate semialdehyde. Reaction R04323. No gene is listed for this step.
7. 2-Aminomuconate semialdehyde => 2-Aminomuconate. 2-Aminomuconate semialdehyde + NAD+ + H2O <=> 2-Aminomuconate + H+ + NADH (R03889, EC 1.2.1.32). Catalysed by aminomuconate-semialdehyde/2-hydroxymuconate-6-semialdehyde dehydrogenase: J1M35_00060.

Further reactions
3-Hydroxyanthranilate => Cinnavalininate. 2 3-Hydroxyanthranilate + 4 Oxygen <=> Cinnavalininate + 2 Superoxide + 2 Hydrogen peroxide + 2 H+ (R02670, EC 1.11.1.6). Catalysed by catalase: J1M35_19555.
Indolepyruvate => Indole-3-acetaldehyde. Indolepyruvate <=> Indole-3-acetaldehyde + CO2 (R01974, EC 4.1.1.74). Catalysed by indolepyruvate decarboxylase: ipdC (J1M35_15580).
Indole-3-acetaldehyde => Indole-3-acetate. Indole-3-acetaldehyde + NAD+ + H2O <=> Indole-3-acetate + NADH + H+ (R02678, EC 1.2.1.3). Catalysed by aldehyde dehydrogenase (NAD+): J1M35_13685.
L-Formylkynurenine => Formylanthranilate. L-Formylkynurenine + H2O <=> Formylanthranilate + L-Alanine (R03936, EC 3.7.1.3). Catalysed by kynureninase: kynU.
Formylanthranilate => Anthranilate. Formylanthranilate + H2O <=> Formate + Anthranilate (R00988, EC 3.5.1.9). Catalysed by arylformamidase: kynB.
L-Kynurenine => Anthranilate. L-Kynurenine + H2O <=> Anthranilate + L-Alanine (R00987, EC 3.7.1.3). Catalysed by kynureninase: kynU.
2-Oxoadipate => Glutaryl-CoA. 2-Oxoadipate + CoA + NAD+ <=> Glutaryl-CoA + CO2 + NADH + H+ (R01933, EC 1.2.1.-). Catalysed by dihydrolipoyl dehydrogenase: lpdA (J1M35_11610), lpdA (J1M35_15250); 2-oxoglutarate dehydrogenase E2 component (dihydrolipoamide succinyltransferase): odhB (J1M35_15270).
Glutaryl-CoA => Crotonoyl-CoA. Glutaryl-CoA + Electron-transferring flavoprotein <=> Crotonoyl-CoA + Reduced electron-transferring flavoprotein + CO2 (R02488, EC 1.3.8.6). Catalysed by glutaryl-CoA dehydrogenase: J1M35_07235.
Crotonoyl-CoA => (S)-3-Hydroxybutanoyl-CoA. (S)-3-Hydroxybutanoyl-CoA <=> Crotonoyl-CoA + H2O (R03026, EC 4.2.1.17). Catalysed by enoyl-CoA hydratase: J1M35_04395; 3-hydroxyacyl-CoA dehydrogenase / enoyl-CoA hydratase / 3-hydroxybutyryl-CoA epimerase: J1M35_18975.
(S)-3-Hydroxybutanoyl-CoA => Acetoacetyl-CoA. (S)-3-Hydroxybutanoyl-CoA + NAD+ <=> Acetoacetyl-CoA + NADH + H+ (R01975, EC 1.1.1.35). Catalysed by 3-hydroxyacyl-CoA dehydrogenase / enoyl-CoA hydratase / 3-hydroxybutyryl-CoA epimerase: J1M35_18975.
Acetoacetyl-CoA => Acetyl-CoA. 2 Acetyl-CoA <=> CoA + Acetoacetyl-CoA (R00238, EC 2.3.1.9). Catalysed by acetyl-CoA C-acetyltransferase: J1M35_12960, J1M35_13215, J1M35_18985, J1M35_20330.
5-Hydroxy-N-formylkynurenine => 5-Hydroxykynurenine. 5-Hydroxy-N-formylkynurenine + H2O <=> 5-Hydroxykynurenine + Formate (R04911, EC 3.5.1.9). Catalysed by arylformamidase: kynB.
5-Hydroxyindoleacetaldehyde => 5-Hydroxyindoleacetate. 5-Hydroxyindoleacetaldehyde + NAD+ + H2O <=> 5-Hydroxyindoleacetate + H+ + NADH (R04903, EC 1.2.1.3). Catalysed by aldehyde dehydrogenase (NAD+): J1M35_13685.

This pathway is Tryptophan metabolism - Ottowia testudinis.
KEGG pathway otd00380
Class: Metabolism > Amino acid metabolism
